Pantothenate and CoA biosynthesis in Cyprinus carpio
Subsystem of 7962 (GEMsforTrophicLevels), a genome-scale metabolic model of Cyprinus carpio. It holds 19 reactions and 24 genes.

reaction | equation | compartment | EC | gene rule | PMID
HMR_4715 | ATP + pantetheine => ADP + H+ + phosphopantetheine | mitochondria | 2.7.1.33, 2.7.1.34 | ENSCCRG00000006034 or pank1b or ENSCCRG00000023538 or ENSCCRG00000027871 or ENSCCRG00000036121 or ENSCCRG00000040205 or ENSCCRG00000040929 or ENSCCRG00000047262 or ENSCCRG00000048166 or ENSCCRG00000048182 or ENSCCRG00000051621 | 13163064, 15105273, 15659606
HMR_4499 | H+ + mitoApo-[ACP] + phosphopantetheine => H2O + mitoACP | mitochondria | 3.1.4.14 | - | 5553404, 5671058
HMR_4734 | ATP + H+ + phosphopantetheine => dephospho-CoA + PPi | mitochondria | 2.7.7.3 | ENSCCRG00000005281 or ENSCCRG00000046059 | 11923312, 11994049, 13163064, 15893380
HMR_4058 | ATP + dephospho-CoA => ADP + CoA + H+ | mitochondria | 2.7.1.24 | ENSCCRG00000005281 or ENSCCRG00000046059 | 11923312, 11994049, 13163064, 15893380
HMR_4718 | ATP + pantothenate => ADP + D-4-phosphopantothenate + H+ | cytosol | 2.7.1.33 | ENSCCRG00000006034 or pank1b or ENSCCRG00000023538 or ENSCCRG00000027871 or ENSCCRG00000036121 or ENSCCRG00000040205 or ENSCCRG00000040929 or ENSCCRG00000047262 or ENSCCRG00000048166 or ENSCCRG00000048182 or ENSCCRG00000051621 | 10625688, 11923312, 13630913, 15105273, 15659606, 15893380, 16040613, 17242360, 2995137, 2999132, 4337331, 7084227
HMR_4723 | CTP + cysteine + D-4-phosphopantothenate => (R)-4-phosphopantothenoyl-cysteine + CMP + H+ + PPi | cytosol | 6.3.2.5 | ENSCCRG00000018688 | 11923312, 12906824, 15893380
HMR_4725 | (R)-4-phosphopantothenoyl-cysteine + H+ => CO2 + phosphopantetheine | cytosol | 4.1.1.36 | ENSCCRG00000018299 | 11923312, 13630913, 15893380, 4459135, 6061681
HMR_4727 | ATP + H+ + phosphopantetheine <=> dephospho-CoA + PPi | cytosol | 2.7.7.3 | ENSCCRG00000005281 or ENSCCRG00000046059 | 11923312, 11994049, 13163064, 15893380
HMR_3871 | ATP + dephospho-CoA => ADP + CoA + H+ | cytosol | 2.7.1.24 | ENSCCRG00000005281 or ENSCCRG00000046059 | 11923312, 11994049, 13163064, 15893380
HMR_4732 | dephospho-CoA + H2O => AMP + 2 H+ + phosphopantetheine | cytosol | 3.6.1.9 | ENSCCRG00000027812 or ENSCCRG00000029226 or ENSCCRG00000049922 | 11579996, 11946484
HMR_8792 | H2O + phosphopantetheine => pantetheine + Pi | cytosol | - | - | -
HMR_4714 | ATP + pantetheine => ADP + H+ + phosphopantetheine | cytosol | 2.7.1.33, 2.7.1.34 | ENSCCRG00000006034 or pank1b or ENSCCRG00000023538 or ENSCCRG00000027871 or ENSCCRG00000036121 or ENSCCRG00000040205 or ENSCCRG00000040929 or ENSCCRG00000047262 or ENSCCRG00000048166 or ENSCCRG00000048182 or ENSCCRG00000051621 | 13163064, 15105273, 15659606
HMR_4730 | (R)-4-phosphopantothenoyl-cysteine + ADP + H+ <=> ATP + N-pantothenoylcysteine | cytosol | 2.7.1.33 | ENSCCRG00000006034 or pank1b or ENSCCRG00000023538 or ENSCCRG00000027871 or ENSCCRG00000036121 or ENSCCRG00000040205 or ENSCCRG00000040929 or ENSCCRG00000047262 or ENSCCRG00000048166 or ENSCCRG00000048182 or ENSCCRG00000051621 | 10625688, 13630913, 15105273, 15659606, 16040613
HMR_4716 | H+ + N-pantothenoylcysteine => CO2 + pantetheine | cytosol | 4.1.1.30 | gcdhb | 13163064
HMR_4731 | (R)-4-phosphopantothenoyl-cysteine + ADP + H+ <=> ATP + N-pantothenoylcysteine | mitochondria | 2.7.1.33 | ENSCCRG00000006034 or pank1b or ENSCCRG00000023538 or ENSCCRG00000027871 or ENSCCRG00000036121 or ENSCCRG00000040205 or ENSCCRG00000040929 or ENSCCRG00000047262 or ENSCCRG00000048166 or ENSCCRG00000048182 or ENSCCRG00000051621 | 10625688, 13630913, 15105273, 15659606, 16040613
HMR_4733 | (R)-4-phosphopantothenoyl-cysteine + H+ => CO2 + phosphopantetheine | mitochondria | 4.1.1.36 | ENSCCRG00000018299 | 11923312, 13630913, 15893380, 4459135, 6061681
HMR_7731 | CoA + H2O => dephospho-CoA + Pi | lysosome | 3.1.3.2 | ENSCCRG00000018091 or ENSCCRG00000036726 | -
HMR_4498 | [ACP] + H2O => apo-[ACP] + H+ + phosphopantetheine | cytosol | 3.1.4.14 | - | 220505, 5671058
HMR_4500 | apo-[ACP] + CoA => [ACP] + H+ + PAP | cytosol | 2.7.8.- | ENSCCRG00000026916 or ENSCCRG00000042079 or ENSCCRG00000051999 | 12815048, 4561013